Organism: Solanum tuberosum

Inferred computationally, by protein orthology, from the curated rice pathway; names of forms and residue numbers follow that pathway's proteins.

Steps (the source gives no order; links and order are inferred where one step's product is used by another):

(1) FAD+propionyl-CoA->FADH2+Aacrylyl-CoA
Equation: FAD + PROP-CoA → FADH2 + acryloyl-CoA
Takes place in: mitochondrial matrix
Catalysed by: acyl-CoA dehydrogenase, oxidoreductase activity, acting on the CH-CH group of donors (EC 1.3)
Where:
  PROP-CoA = propionyl-CoA(4-)
  acyl-CoA dehydrogenase = any of LOC102592258, Homologues of glutaryl-CoA dehydrogenase (LOC_OS01G06600.1)
  Homologues of glutaryl-CoA dehydrogenase (LOC_OS01G06600.1) = any of LOC102579351, LOC102581426
Leads to: step 2

(2) acrylyl-CoA+H2O->3-hydroxypropionyl-CoA
Equation: acryloyl-CoA + H2O → 3-hydroxypropionyl-CoA
Takes place in: mitochondrial matrix
Catalysed by: Homologues of enoyl-CoA hydratase (LOC_Os02g17390), enoyl-CoA hydratase activity (EC 4.2.1.17)
Where:
  3-hydroxypropionyl-CoA = 3-hydroxypropanoyl-CoA
  Homologues of enoyl-CoA hydratase (LOC_Os02g17390) = any of LOC102596014, LOC102586729, PGSC0003DMG400005498

Genes (6): LOC102579351, LOC102581426, LOC102586729, LOC102592258, LOC102596014, PGSC0003DMG400005498

These steps make up the pathway: Beta-alanine biosynthesis II
Plant Reactome R-STU-1119445; GO: obsolete beta-alanine biosynthetic process via 3-hydroxypropionate (GO:0033395)

Part of: Amino acid biosynthesis